Organism: Caenorhabditis elegans

Inferred computationally, by protein orthology, from the curated human pathway; names of forms and residue numbers follow that pathway's proteins.

Steps, following the curated links (steps without a link are placed after those that make their inputs):

Reaction 1: Formation of Malonyl-CoA from Acetyl-CoA
Inputs: ATP + HCO3- + Ac-CoA
Outputs: H+ + ADP + Mal-CoA + Pi
Compartment: cytosol
Catalyst: Btn-ACACA:2Mn2+ polymer, acetyl-CoA carboxylase activity (active unit: pod-2 {N6-biotinyl-L-lysine at 786}) (EC 6.4.1.2)
Positive regulators: Citrate
Where:
  HCO3- = hydrogencarbonate
  Ac-CoA = acetyl-CoA(4-)
  Mal-CoA = malonyl-CoA(5-)
PMID: 9099716, 20233797, 24277613, 17223360, 18556348, 10677481, 22123817, 20457939
Follows, from another pathway: ACLY tetramer transforms CIT to Ac-CoA

Reaction 2: Btn-ACACB:2Mn2+ polymer carboxylates Ac-CoA to form Mal-CoA
Inputs: ATP + HCO3- + Ac-CoA
Outputs: H+ + ADP + Mal-CoA + Pi
Compartment: cytosol
Catalyst: Btn-ACACB:2Mn2+ polymer [mitochondrial outer membrane], acetyl-CoA carboxylase activity (active unit: pod-2 {N6-biotinyl-L-lysine at 929}) (EC 6.4.1.2)
Positive regulators: Citrate
PMID: 20233797, 24277613, 17223360, 18556348, 10677481, 22123817, 20457939
Follows, from another pathway: ACLY tetramer transforms CIT to Ac-CoA

Reaction 3: CPT1A transfers PALM to CAR
Inputs: PALM-CoA [cytosol] + CAR [mitochondrial intermembrane space]
Outputs: CoA-SH [cytosol] + L-PCAR [mitochondrial intermembrane space]
Catalyst: Homologues of CPT1A [mitochondrial outer membrane], carnitine O-palmitoyltransferase activity (EC 2.3.1.21)
Inhibited by: Mal-CoA [cytosol]
Where:
  PALM-CoA = palmitoyl-CoA(4-)
  CAR = (R)-carnitine
  CoA-SH = coenzyme A(4-)
  L-PCAR = O-palmitoyl-L-carnitine
  Homologues of CPT1A = any of cpt-5, CPT1A (W03F9.4), cpt-4, cpt-6, cpt-3, cpt-1
PMID: 9344464, 14517221, 22871568, 9691089, 14711372, 11356169, 11790793
Follows, from another pathway: a long-chain fatty acid + ATP + CoA => a long-chain fatty acyl-CoA + AMP + diphosphate
Followed by: step 5

Reaction 4: CPT1B transfers PALM to CAR
Inputs: PALM-CoA [cytosol] + CAR [mitochondrial intermembrane space]
Outputs: CoA-SH [cytosol] + L-PCAR [mitochondrial intermembrane space]
Catalyst: cpt-1 [mitochondrial outer membrane], carnitine O-palmitoyltransferase activity (EC 2.3.1.21)
Inhibited by: Mal-CoA [cytosol]
PMID: 9344464
Follows, from another pathway: a long-chain fatty acid + ATP + CoA => a long-chain fatty acyl-CoA + AMP + diphosphate
Followed by: step 5

Reaction 5: Exchange of acylcarnitine and carnitine across the inner mitochondrial membrane
Inputs: CAR [mitochondrial matrix] + Acyl-CAR [mitochondrial intermembrane space]
Outputs: Acyl-CAR [mitochondrial matrix] + CAR [mitochondrial intermembrane space]
Catalyst: dif-1 [mitochondrial inner membrane], carnitine:O-acyl-L-carnitine antiporter activity
Where:
  Acyl-CAR = any of L-PCAR, ACAR, C12-CAR
  ACAR = O-acetyl-L-carnitine
  C12-CAR = O-lauroyl-L-carnitine
PMID: 9399886
Followed by: step 6

Reaction 6: CPT2 converts acylcarnitine to acyl-CoA
Inputs: acylcarnitines + CoA
Outputs: CAR + C8-C18 Acyl-CoA
Compartment: mitochondrial matrix
Catalyst: cpt-2 [mitochondrial inner membrane], carnitine O-acyltransferase activity (EC 2.3.1)
Where:
  acylcarnitines = any of C12-CAR, L-PCARN
  L-PCARN = O-palmitoyl-L-carnitine
  CoA = coenzyme A(4-)
  C8-C18 Acyl-CoA = any of PalmCoA, LAU-CoA
  PalmCoA = palmitoyl-CoA(4-)
  LAU-CoA = lauroyl-CoA(4-)
PMID: 20538056, 7711730
Leads on, in another pathway, to: Beta oxidation of palmitoyl-CoA to myristoyl-CoA

Reaction 7: SLC25A20 exports excess acyl-CAR
Inputs: Acyl-CAR [mitochondrial matrix] + CAR [mitochondrial intermembrane space]
Outputs: CAR [mitochondrial matrix] + Acyl-CAR [mitochondrial intermembrane space]
Catalyst: dif-1 [mitochondrial inner membrane], carnitine:O-acyl-L-carnitine antiporter activity
PMID: 9048718, 9654057

Reaction 8: (R)-carnitine(out) + Na(+)(out) = (R)-carnitine(in) + Na(+)(in)
Inputs: Na+ [extracellular region] + CAR [extracellular region]
Outputs: CAR [cytosol] + Na+ [cytosol]
Catalyst: Homologues of SLC22A5 [plasma membrane], carnitine transmembrane transporter activity
Where:
  Homologues of SLC22A5 = any of A0A0K3AWD3(1-557), A0A238UKL7(1-557), str-176(1-557), SLC22A5 (F17C11.12), SLC22A5 (C06H5.6), oat-1, SLC22A5 (K11D9.3), SLC22A5 (F45E10.2), SLC22A5 (Y57G11C.23), SLC22A5 (F23F12.3/F23F12.1), SLC22A5 (F32H5.4), SLC22A5 (ZK892.3), SLC22A5 (B0252.3), SLC22A5 (C44C10.3), SLC22A5 (C46C2.2), suex-2, pes-23(1-557), SLC22A5 (T22F7.1), oct-2, SLC22A5 (F23F12.13), SLC22A5 (B0361.11), SLC22A5 (Y66D12A.13), SLC22A5 homologue Q9BKR9, oct-1, SLC22A5 (T12B3.2), SLC22A5 (Y51A2D.18)
PMID: 9706223, 10559218, 26828774, 9685390

Genes (34): A0A0K3AWD3, A0A238UKL7, B0252.3, B0361.11, C06H5.6, C44C10.3, C46C2.2, F17C11.12, F23F12.13, F23F12.3/F23F12.1, F32H5.4, F45E10.2, K11D9.3, Q9BKR9, T12B3.2, T22F7.1, W03F9.4, Y51A2D.18, Y57G11C.23, Y66D12A.13, ZK892.3, cpt-1, cpt-2, cpt-3, cpt-4, cpt-5, cpt-6, dif-1, oat-1, oct-1, oct-2, pes-23, str-176, suex-2

These steps make up the pathway: Carnitine shuttle
Reactome R-CEL-200425; GO: carnitine shuttle (GO:0006853)

Part of: Fatty acid metabolism

PMID: 10856709, 11257506